One subsystem of Gemmobacter-aquarius (paromita98/RECONSTRUCTION-OF-GENOME-SCALE-METABOLIC-MODEL), a genome-scale metabolic model of Paragemmobacter aquarius: 19 reactions and 3 genes.

1. ATP:pyruvate,phosphate phosphotransferase, EC 2.7.9.1
   Phosphate + Pyruvate + ATP => PPi + 2 H+ + AMP + Phosphoenolpyruvate  (cytosol)
   Genes: NZ_CP028918_1_2365283_2363028

2. phosphate:oxaloacetate carboxy-lyase (adding phosphate;phosphoenolpyruvate-forming), EC 4.1.1.31
   H2O + CO2 + Phosphoenolpyruvate => Phosphate + H+ + Oxaloacetate  (cytosol)

3. acetyl-CoA:oxaloacetate C-acetyltransferase (thioester-hydrolysing), EC 2.3.3.3, 2.3.3.16, 2.3.3.1, 4.1.3.7
   H2O + Acetyl-CoA + Oxaloacetate => H+ + CoA + Citrate  (cytosol)

4. citrate hydroxymutase, EC 4.2.1.3, 4.2.1.4
   Citrate <=> Isocitrate  (cytosol)

5. Isocitrate:NADP+ oxidoreductase (decarboxylating), EC 1.1.1.42
   NADP + Isocitrate => CO2 + 2-Oxoglutarate + NADPH  (cytosol)
   Genes: NZ_CP028918_1_2749880_2747688

6. L-Glutamate:ferredoxin oxidoreductase (transaminating), EC 1.4.7.1
   2 H+ + 2-Oxoglutarate + L-Glutamine + 2 Reducedferredoxin => 2 L-Glutamate + 2 Oxidizedferredoxin  (cytosol)
   Genes: NZ_CP028918_1_3504083_3508498

7. Isocitrate:NAD+ oxidoreductase (decarboxylating), EC 1.1.1.87, 1.1.1.286
   NAD + Isocitrate => CO2 + NADH + 2-Oxoglutarate  (cytosol)

8. Isocitrate:NADP+ oxidoreductase (decarboxylating), EC 1.1.1.42
   NADP + Isocitrate <=> H+ + NADPH + Oxalosuccinate  (cytosol)
   Genes: NZ_CP028918_1_2749880_2747688

9. oxalosuccinate carboxy-lyase (2-oxoglutarate-forming), EC 1.1.1.42
   H+ + Oxalosuccinate => CO2 + 2-Oxoglutarate  (cytosol)
   Genes: NZ_CP028918_1_2749880_2747688

10. Isocitrate:NADP+ oxidoreductase, EC 1.1.1.42
   NADP + D-threo-Isocitric acid <=> H+ + NADPH + Oxalosuccinate  (cytosol)
   Genes: NZ_CP028918_1_2749880_2747688

11. Isocitrate:NADP+ oxidoreductase, EC 1.1.1.42
   NADP + D-erythro-Isocitric acid <=> H+ + NADPH + Oxalosuccinate  (cytosol)
   Genes: NZ_CP028918_1_2749880_2747688

12. isocitrate hydro-lyase (cis-aconitate-forming), EC 4.2.1.3, 4.2.1.4
   Isocitrate <=> H2O + cis-Aconitate  (cytosol)

13. citrate hydro-lyase (cis-aconitate-forming), EC 4.2.1.3, 4.2.1.4
   Citrate <=> H2O + cis-Aconitate  (cytosol)

14. isocitrate hydro-lyase (cis-aconitate-forming), EC 4.2.1.3, 4.2.1.4
   D-threo-Isocitric acid <=> H2O + cis-Aconitate  (cytosol)

15. isocitrate hydro-lyase (cis-aconitate-forming), EC 4.2.1.3, 4.2.1.4
   D-erythro-Isocitric acid <=> H2O + cis-Aconitate  (cytosol)

16. citrate hydroxymutase, EC 4.2.1.3, 4.2.1.4
   Citrate <=> D-threo-Isocitric acid  (cytosol)

17. Isocitrate:NADP+ oxidoreductase (decarboxylating), EC 1.1.1.42
   NADP + D-threo-Isocitric acid => CO2 + 2-Oxoglutarate + NADPH  (cytosol)
   Genes: NZ_CP028918_1_2749880_2747688

18. citrate hydroxymutase, EC 4.2.1.3, 4.2.1.4
   Citrate <=> D-erythro-Isocitric acid  (cytosol)

19. Isocitrate:NADP+ oxidoreductase (decarboxylating), EC 1.1.1.42
   NADP + D-erythro-Isocitric acid => CO2 + 2-Oxoglutarate + NADPH  (cytosol)
   Genes: NZ_CP028918_1_2749880_2747688

Genes: NZ_CP028918_1_2365283_2363028, NZ_CP028918_1_2749880_2747688, NZ_CP028918_1_3504083_3508498

Subsystem: L-glutamine biosynthesis III